Exchange and demand reactions in Acinetobacter larvae BRTC 1
Subsystem of EMBL GEMs Acinetobacter larvae BRTC 1, a genome-scale metabolic model of Acinetobacter larvae BRTC 1. It holds 203 reactions.

Boundary reactions, extracellular space, both ways: (S)-Propane-1,2-diol; D-Glucose; H2O; 2,3-diaminopropionate; 2-Dehydro-D-gluconate; H+; 2-Phosphoglycolate; 3,4-Dihydroxybenzoate; 3,4-Dihydroxyphenylacetaldehyde; L-Leucine; 3 Hydroxyphenylacetic acid; 3-Oxoadipate; 4-Hydroxy-benzyl alcohol; 4-Hydroxybenzoate; L-Alanine; Chloride; 5-Dehydro-D-gluconate; 5-Methylthio-D-ribose; L-Arabinose; 4-Aminobutanoate; Acetoacetate; Acetaldehyde; Acetate; Choline; Phosphate; O-Acetyl-L-serine; Adenosine; Inosine; Ammonium; Adenine; Acetamide; Agmatine; 2-Oxoglutarate; L-Malate; D-Alanyl-D-alanine; L-Asparagine; L-Cysteine; D-Alanine; L-Glutamine; Glycine; L-Serine; L-Threonine; L-Arginine; Cys-Gly; N-Acetyl-D-glucosamine(anhydrous)N-Acetylmuramic acid; D Arabinose; Fe3+; L-Lysine; Ornithine; L-Aspartate; L-Phenylalanine; Potassium; L-Proline; Beta-Alanine; Methanol; R R 2 3 Butanediol; Butanesulfonate; Butanesulfonate; Butyrate (n-C4:0); Benzoate; Calcium; Catechol; Choline sulfate; N,N'-diacetylchitobiose; Citrate; Magnesium; Mn2+; Co2+; Zinc; Succinate; Formate; Oxalate; CO2; P-Cresol; L-Carnitine; Cu2+; Cyanate; O2; D-Cysteine; L-Cystathionine; L-Glutamate; Cytidine; Diacetyl; Decanoate (n-C10:0); D-Lactate; Dimethyl sulfide; Dimethyl sulfoxide; Dopamine; D-Serine; Phosphoethanolamine KDO(2)-lipid (A); Ethanolamine; Ethanesulfonate; Ethanesulfonate; Ethanol; H2; Formaldehyde; Fe2+; Enterochelin; Formamide; Fumarate; Sn-Glycero-3-phosphocholine; Sn-Glycero-3-phosphoethanolamine; Glycerophosphoglycerol; Sn-Glycero-3-phospho-1-inositol; Glycerophosphoserine; D-Galactose; Beta D-Galactose; Reduced glutathione; D-Gluconate; D-Glucuronate; Glycerol 3-phosphate; Glycine betaine; Glycerol 2-phosphate; (R)-Glycerate; Glycolate; Glycerol; Oxidized glutathione; Hydrogen peroxide; Guanine; Hydrogen sulfide; Hexanesulfonate; L-Histidine; L-Homoserine; 4-Hydroxyphenylacetate; Hypoxanthine; Hexanoate (n-C6:0); Taurine; Isobutyrate; Isocitrate; L-Isoleucine; Indole; Myo-Inositol; Isethionic acid; Isethionate; KDO(2)-lipid IV(A); Lactose; L-alanine-D-glutamate; L-alanine-L-glutamate; L-Cysteate; L-Lactate; D-Malate; D-Mannose 1-phosphate; Melibiose; L-Methionine; S-Methyl-L-methionine; Molybdate; Methanesulfonate; Nitrous oxide; Nicotinate; NMN.

Boundary reactions, extracellular space, both ways: Nitrite; Nitrate; Nitric oxide; Uridine; Oxaloacetate; Undecaprenyl diphosphate galactose-rhamnose-mannose-abequose-acetyl; Octanoate (n-C8:0); Orotate; Phenylacetaldehyde; Phenylacetic acid; Propionate (n-C3:0); Phenylpropanoate; Phosphonate; L-Prolinylglycine; Putrescine; Pyridoxamine; Pyridoxine; Pyruvate; Quinate; Sulfate; Urate; L-Tryptophan; L-Tyrosine; L-Valine; Urea; Salmochelin-S4; D-Sorbitol; Shikimate; Sulfite; Sulfur; Sucrose; Sulfoacetate; Sulfoacetate; D-tartrate; Tetrathionate; Thiamin; Thymidine; Trimethylamine; Trimethylamine N-oxide; Toluene; Trehalose; Thiosulfate; Uracil; Xanthine; Xanthosine; L-Xylulose.

Boundary reactions, cytosol, leaves the system: 2-Octaprenyl-6-hydroxyphenol; 4-Hydroxy-benzyl alcohol; 5'-deoxyribose; Bis-molybdopterin guanine dinucleotide; Heme O; Lipoate (protein bound); Siroheme.